Endometrial cancer - Eptesicus fuscus (big brown bat)
KEGG pathway efus05213
Organism: Eptesicus fuscus (big brown bat) (Eukaryotes > Animals > Mammals > Chiroptera)
Genes are placed on KEGG's reference pathway by orthology. The organism may not use every step.
Class: Human Diseases > Cancer: specific types

[Interactions and regulation (reference wiring, genes placed by orthology)]
* PTEN has lost its interaction with Phosphatidylinositol-3,4,5-trisphosphate.
* EGF activates EGFR.
* EGFR activates PIK3CA group (PIK3CA, PIK3CD, PIK3CB, PIK3R3, PIK3R2, PIK3R1) and GRB2.
* GRB2 activates SOS2/SOS1.
* SOS2/SOS1 activates HRAS/KRAS/NRAS.
* HRAS/KRAS/NRAS activates BRAF/RAF1/ARAF.
* BRAF/RAF1/ARAF activates MAP2K1/MAP2K2 by phosphorylation.
* MAP2K1/MAP2K2 activates MAPK1/MAPK3 by phosphorylation.
* MAPK1/MAPK3 activates ELK1 by phosphorylation.
* PIK3CA group is linked to PDPK1 and ILK via Phosphatidylinositol-3,4,5-trisphosphate.
* ILK activates AKT2/AKT3/AKT1 by phosphorylation.
* AKT2/AKT3/AKT1 inhibits CASP9, BAD and FOXO3 by phosphorylation.
* PDPK1 activates AKT2/AKT3/AKT1 by phosphorylation.
* KRAS activates BRAF/RAF1/ARAF.
* The complex of AXIN1/AXIN2 + GSK3B + APC/APC2 has lost its interaction with CTNNB1.
* CTNNB1 activates TCF7 group (TCF7, TCF7L1, TCF7L2, LEF1).
* TCF7 group induces expression of MYC and CCND1.
* TP53 has lost its interaction with CDKN1A, GADD45A/GADD45B/GADD45G, BAX, BAK1, DDB2 and POLK.

[Genes]
* PIK3CA (103286747): phosphatidylinositol 4,5-bisphosphate 3-kinase catalytic subunit alpha isoform [K00922; EC 2.7.1.153]
* PIK3CD (103295411): phosphatidylinositol 4,5-bisphosphate 3-kinase catalytic subunit delta isoform isoform X1 [K00922; EC 2.7.1.153]
* PIK3CB (103296140): phosphatidylinositol 4,5-bisphosphate 3-kinase catalytic subunit beta isoform isoform X1 [K00922; EC 2.7.1.153]
* PTEN (103296377): phosphatidylinositol 3,4,5-trisphosphate 3-phosphatase and dual-specificity protein phosphatase PTEN isoform X1 [K01110; EC 3.1.3.16, 3.1.3.48, 3.1.3.67]
* APC (103288721): adenomatous polyposis coli protein [K02085]
* APC2 (103294293): adenomatous polyposis coli protein 2 [K02085]
* CTNNB1 (103297942): catenin beta-1 [K02105]
* AXIN1 (103300773): axin-1 isoform X2 [K02157]
* BAD (103302047): bcl2-associated agonist of cell death [K02158]
* BAX (103297647): apoptosis regulator BAX isoform X1 [K02159]
* TCF7 (103286726): transcription factor 7 isoform X1 [K02620]
* PIK3R3 (103294784): phosphatidylinositol 3-kinase regulatory subunit gamma [K02649]
* PIK3R2 (103299551): phosphatidylinositol 3-kinase regulatory subunit beta [K02649]
* PIK3R1 (103305161): phosphatidylinositol 3-kinase regulatory subunit alpha isoform X1 [K02649]
* HRAS (103302548): GTPase HRas isoform X1 [K02833]
* GSK3B (103290720): glycogen synthase kinase-3 beta isoform X3 [K03083; EC 2.7.11.26]
* SOS2 (103283761): son of sevenless homolog 2 isoform X1 [K03099]
* SOS1 (103305666): son of sevenless homolog 1 [K03099]
* POLK (103305339): DNA polymerase kappa [K03511; EC 2.7.7.7]
* EGF (114234667): pro-epidermal growth factor isoform X1 [K04357]
* EGFR (103294241): epidermal growth factor receptor [K04361; EC 2.7.10.1]
* GRB2 (103298291): growth factor receptor-bound protein 2 isoform X1 [K04364]
* BRAF (103294085): serine/threonine-protein kinase B-raf isoform X2 [K04365; EC 2.7.11.1]
* RAF1 (103295757): RAF proto-oncogene serine/threonine-protein kinase isoform X1 [K04366; EC 2.7.11.1]
* MAP2K1 (103283794): dual specificity mitogen-activated protein kinase kinase 1 isoform X2 [K04368; EC 2.7.12.2]
* MAP2K2 (103294231): dual specificity mitogen-activated protein kinase kinase 2 [K04369; EC 2.7.12.2]
* MAPK1 (103287001): mitogen-activated protein kinase 1 isoform X1 [K04371; EC 2.7.11.24]
* MAPK3 (103296283): mitogen-activated protein kinase 3 [K04371; EC 2.7.11.24]
* ELK1 (103296406): ETS domain-containing protein Elk-1 [K04375]
* MYC (103292358): myc proto-oncogene protein [K04377]
* AXIN2 (103293117): axin-2 [K04385]
* CASP9 (103292032): caspase-9 [K04399; EC 3.4.22.62]
* GADD45A (103284106): growth arrest and DNA damage-inducible protein GADD45 alpha isoform X1 [K04402]
* GADD45B (103294264): growth arrest and DNA damage-inducible protein GADD45 beta [K04402]
* GADD45G (103299999): growth arrest and DNA damage-inducible protein GADD45 gamma [K04402]
* TP53 (103296897): cellular tumor antigen p53 isoform X2 [K04451]
* AKT2 (103284312): RAC-beta serine/threonine-protein kinase isoform X2 [K04456; EC 2.7.11.1]
* AKT3 (103293483): RAC-gamma serine/threonine-protein kinase [K04456; EC 2.7.11.1]
* AKT1 (103301793): RAC-alpha serine/threonine-protein kinase isoform X1 [K04456; EC 2.7.11.1]
* TCF7L1 (103299070): transcription factor 7-like 1 [K04490]
* TCF7L2 (103288569): transcription factor 7-like 2 isoform X1 [K04491]
* LEF1 (103293875): lymphoid enhancer-binding factor 1 isoform X1 [K04492]
* CCND1 (103290903): G1/S-specific cyclin-D1 [K04503]
* ERBB2 (103297187): receptor tyrosine-protein kinase erbB-2 isoform X1 [K05083; EC 2.7.10.1]
* 103284615: cadherin-1 [K05689]
* CTNNA1 (103286264): catenin alpha-1 isoform X2 [K05691]
* CTNNA3 (103289530): catenin alpha-3 [K05691]
* CTNNA2 (103300580): catenin alpha-2 isoform X1 [K05691]
* ILK (103302788): integrin-linked protein kinase [K06272; EC 2.7.11.1]
* PDPK1 (103290523): 3-phosphoinositide-dependent protein kinase 1 isoform X1 [K06276; EC 2.7.11.1]
* CDKN1A (103295571): cyclin-dependent kinase inhibitor 1 [K06625]
* KRAS (103285154): GTPase KRas isoform X1 [K07827]
* NRAS (103291212): GTPase NRas [K07828]
* MLH1 (103297407): DNA mismatch repair protein MLH1 [K08734]
* ARAF (103296401): serine/threonine-protein kinase A-Raf [K08845; EC 2.7.11.1]
* FOXO3 (103299785): forkhead box protein O3 isoform X1 [K09408]
* DDB2 (103291020): DNA damage-binding protein 2 [K10140]
* BAK1 (103303014): bcl-2 homologous antagonist/killer [K14021]
